RNA polymerase - Simonsiella muelleri
KEGG pathway smur03020
Organism: Simonsiella muelleri (Prokaryotes > Bacteria > Betaproteobacteria > Simonsiella)
Derived from the reference map by orthology, which does not show that the pathway is active here.
Class: Genetic Information Processing > Transcription

[Genes]
* BWP33_11435: DNA-directed RNA polymerase subunit beta [K03043; EC 2.7.7.6]
* BWP33_11485: DNA-directed RNA polymerase subunit beta' [K03046; EC 2.7.7.6]
* BWP33_11675: DNA-directed RNA polymerase subunit alpha [K03040; EC 2.7.7.6]
* BWP33_04915: DNA-directed RNA polymerase subunit omega [K03060; EC 2.7.7.6]
